EMBL GEMs Hydrocarboniphaga effusa AP103: Membrane Lipid Metabolism
Organism: Hydrocarboniphaga effusa AP103
53 reactions and 42 genes.
The model file names no subsystems; reactions are grouped by the subsystem or pathway that their identifiers have in BiGG, VMH, KEGG or MetaCyc, so a group may be only a fragment of its pathway.

1. Acyl-CoA dehydrogenase (butanoyl-CoA) (ACOAD1f), EC 1.3.99.3
   Butanoyl-CoA + FAD ⇌ Crotonoyl-CoA + FADH2  (cytosol)
   Genes: WP_007183648.1 or WP_007183854.1 or WP_007183895.1 or WP_007184116.1 or WP_007184807.1 or WP_007185003.1 or WP_007186249.1 or WP_007186924.1

2. 3-hydroxyacyl-CoA dehydratase (3-hydroxybutanoyl-CoA) (ECOAH1), EC 4.2.1.55
   (S)-3-Hydroxybutanoyl-CoA ⇌ Crotonoyl-CoA + H2O  (cytosol)
   Genes: WP_007183893.1 or WP_007183899.1 or WP_007183903.1 or WP_007183940.1 or WP_007184702.1 or WP_007186948.1 or WP_007186951.1 or WP_007187188.1 or WP_007187274.1

3. Acyl-CoA dehydrogenase (hexanoyl-CoA) (ACOAD2f), EC 1.3.99.3
   FAD + Hexanoyl-CoA (n-C6:0CoA) ⇌ FADH2 + Trans-Hex-2-enoyl-CoA  (cytosol)
   Genes: WP_007183648.1 or WP_007183854.1 or WP_007183895.1 or WP_007184116.1 or WP_007184807.1 or WP_007185003.1 or WP_007186249.1 or WP_007186924.1

4. 3-hydroxyacyl-CoA dehydratase (3-hydroxyhexanoyl-CoA) (ECOAH2), EC 4.2.1.74
   (S)-3-Hydroxyhexanoyl-CoA ⇌ H2O + Trans-Hex-2-enoyl-CoA  (cytosol)
   Genes: WP_007183865.1 or WP_007183893.1 or WP_007183899.1 or WP_007183940.1 or WP_007184702.1 or WP_007185002.1 or WP_007186948.1 or WP_007186951.1 or WP_007187188.1

5. Acyl-CoA dehydrogenase (octanoyl-CoA) (ACOAD3f), EC 1.3.99.3
   FAD + Octanoyl-CoA (n-C8:0CoA) ⇌ FADH2 + Trans-Oct-2-enoyl-CoA  (cytosol)
   Genes: WP_007183648.1 or WP_007183854.1 or WP_007183895.1 or WP_007184116.1 or WP_007184807.1 or WP_007185003.1 or WP_007186249.1 or WP_007186924.1

6. 3-hydroxyacyl-CoA dehydratase (3-hydroxyoctanoyl-CoA) (ECOAH3), EC 4.2.1.74
   (S)-3-Hydroxyoctanoyl-CoA ⇌ H2O + Trans-Oct-2-enoyl-CoA  (cytosol)
   Genes: WP_007183865.1 or WP_007183893.1 or WP_007183899.1 or WP_007183940.1 or WP_007184702.1 or WP_007185002.1 or WP_007186948.1 or WP_007186951.1 or WP_007187188.1

7. Acyl-CoA dehydrogenase (dodecanoyl-CoA) (ACOAD5f), EC 1.3.99.3
   Dodecanoyl-CoA (n-C12:0CoA) + FAD → Trans-Dodec-2-enoyl-CoA + FADH2  (cytosol)
   Genes: WP_007183648.1 or WP_007183854.1 or WP_007183895.1 or WP_007184116.1 or WP_007184807.1 or WP_007185003.1 or WP_007186249.1 or WP_007186924.1

8. 3-hydroxyacyl-CoA dehydratase (3-hydroxydodecanoyl-CoA) (ECOAH5), EC 4.2.1.74
   (S)-3-Hydroxydodecanoyl-CoA ⇌ Trans-Dodec-2-enoyl-CoA + H2O  (cytosol)
   Genes: WP_007183893.1 or WP_007183899.1 or WP_007183940.1 or WP_007184702.1 or WP_007186948.1 or WP_007186951.1 or WP_007187188.1

9. Acyl-CoA dehydrogenase (tetradecanoyl-CoA) (ACOAD6f), EC 1.3.99.3
   FAD + Tetradecanoyl-CoA (n-C14:0CoA) ⇌ FADH2 + Trans-Tetradec-2-enoyl-CoA  (cytosol)
   Genes: WP_007183648.1 or WP_007183854.1 or WP_007183895.1 or WP_007184116.1 or WP_007184807.1 or WP_007185003.1 or WP_007186249.1 or WP_007186924.1

10. 3-cis-2-trans-enoyl-CoA isomerase (CTECOAI6), EC 5.3.3.8
   Tetradecenoyl-CoA (n-C14:1CoA) ⇌ Trans-Tetradec-2-enoyl-CoA  (cytosol)
   Genes: WP_007183893.1 or WP_007183899.1 or WP_007183940.1 or WP_007186603.1 or WP_007186951.1 or WP_007187188.1

11. 3-hydroxyacyl-CoA dehydratase (3-hydroxytetradecanoyl-CoA) (ECOAH6), EC 4.2.1.74
   (S)-3-Hydroxytetradecanoyl-CoA ⇌ H2O + Trans-Tetradec-2-enoyl-CoA  (cytosol)
   Genes: WP_007183865.1 or WP_007183893.1 or WP_007183899.1 or WP_007183940.1 or WP_007184702.1 or WP_007185002.1 or WP_007186948.1 or WP_007186951.1 or WP_007187188.1

12. Acyl-CoA dehydrogenase (octadecanoyl-CoA) (ACOAD8f)
   FAD + Stearoyl-CoA (n-C18:0CoA) ⇌ FADH2 + Trans-Octadec-2-enoyl-CoA  (cytosol)
   Genes: WP_007183648.1 or WP_007183854.1 or WP_007183895.1 or WP_007184116.1 or WP_007184807.1 or WP_007185003.1 or WP_007186249.1 or WP_007186924.1

13. 3-cis-2-trans-enoyl-CoA isomerase (CTECOAI8), EC 5.3.3.8
   Octadecenoyl-CoA (n-C18:1CoA) ⇌ Trans-Octadec-2-enoyl-CoA  (cytosol)
   Genes: WP_007183893.1 or WP_007183899.1 or WP_007183940.1 or WP_007186603.1 or WP_007186951.1 or WP_007187188.1

14. 3-hydroxyacyl-CoA dehydratase (3-hydroxyoctadecanoyl-CoA) (ECOAH8), EC 4.2.1.134
   (S)-3-Hydroxyoctadecanoyl-CoA ⇌ H2O + Trans-Octadec-2-enoyl-CoA  (cytosol)
   Genes: WP_007183893.1 or WP_007183899.1 or WP_007183940.1 or WP_007186951.1 or WP_007187188.1

15. 3-cis-2-trans-enoyl-CoA isomerase (CTECOAI7), EC 5.3.3.8
   Hexadecenoyl-CoA (n-C16:1CoA) ⇌ Trans-Hexadec-2-enoyl-CoA  (cytosol)
   Genes: WP_007183893.1 or WP_007183899.1 or WP_007183940.1 or WP_007186603.1 or WP_007186951.1 or WP_007187188.1

16. Acyl-CoA dehydrogenase (hexadecanoyl-CoA) (ACOAD7f), EC 1.3.99.3
   FAD + Palmitoyl-CoA (n-C16:0CoA) ⇌ FADH2 + Trans-Hexadec-2-enoyl-CoA  (cytosol)
   Genes: WP_007183648.1 or WP_007183854.1 or WP_007183895.1 or WP_007184116.1 or WP_007184807.1 or WP_007185003.1 or WP_007186249.1 or WP_007186924.1

17. 3-hydroxyacyl-CoA dehydratase (3-hydroxyhexadecanoyl-CoA) (ECOAH7), EC 4.2.1.74
   (S)-3-Hydroxyhexadecanoyl-CoA ⇌ H2O + Trans-Hexadec-2-enoyl-CoA  (cytosol)
   Genes: WP_007183865.1 or WP_007183893.1 or WP_007183899.1 or WP_007183940.1 or WP_007184702.1 or WP_007185002.1 or WP_007186948.1 or WP_007186951.1 or WP_007187188.1

18. Acetyl-CoA C-acetyltransferase (ACACT1r), EC 2.3.1.9
   2 Acetyl-CoA ⇌ Acetoacetyl-CoA + CoA  (cytosol)
   Genes: WP_007183914.1 or WP_007183928.1 or WP_007184257.1 or WP_007184696.1 or WP_007185256.1 or WP_007186950.1 or WP_007187183.1

19. 3-hydroxyacyl-CoA dehydrogenase (acetoacetyl-CoA) (HACD1), EC 1.1.1.35
   Acetoacetyl-CoA + H+ + NADH ⇌ (S)-3-Hydroxybutanoyl-CoA + NAD+  (cytosol)
   Genes: WP_007186683.1

20. 3-hydroxyacyl-CoA dehydrogenase (acetoacetyl-CoA) (HACD1i), EC 1.1.1.35
   (S)-3-Hydroxybutanoyl-CoA + NAD+ → Acetoacetyl-CoA + H+ + NADH  (cytosol)
   Genes: WP_007183903.1 or WP_007185494.1 or WP_007186603.1 or WP_007186948.1

21. 3-ketoacyl-CoA thiolase (KAT1), EC 2.3.1.9
   Acetoacetyl-CoA + CoA → 2 Acetyl-CoA  (cytosol)
   Genes: WP_007185256.1 or WP_007186037.1 or WP_007186950.1

22. Acetyl-CoA C-acyltransferase (butanoyl-CoA) (r) (ACACT2r), EC 2.3.1.9
   Acetyl-CoA + Butanoyl-CoA ⇌ 3-Oxohexanoyl-CoA + CoA  (cytosol)
   Genes: WP_007184257.1 or WP_007185256.1 or WP_007186950.1 or WP_007187183.1

23. 3-hydroxyacyl-CoA dehydrogenase (3-oxohexanoyl-CoA) (HACD2), EC 1.1.1.35
   3-Oxohexanoyl-CoA + H+ + NADH ⇌ (S)-3-Hydroxyhexanoyl-CoA + NAD+  (cytosol)
   Genes: WP_007186683.1

24. 3-hydroxyacyl-CoA dehydrogenase (3-oxohexanoyl-CoA) (HACD2i), EC 1.1.1.35
   (S)-3-Hydroxyhexanoyl-CoA + NAD+ → 3-Oxohexanoyl-CoA + H+ + NADH  (cytosol)
   Genes: WP_007185494.1 or WP_007186603.1 or WP_007186948.1

25. Acetyl-CoA C-acyltransferase (hexanoyl-CoA) (r) (ACACT3r), EC 2.3.1.9
   Acetyl-CoA + Hexanoyl-CoA (n-C6:0CoA) ⇌ 3-Oxooctanoyl-CoA + CoA  (cytosol)
   Genes: WP_007184257.1 or WP_007185256.1 or WP_007186950.1 or WP_007187183.1

26. 3-hydroxyacyl-CoA dehydrogenase (3-oxooctanoyl-CoA) (HACD3), EC 1.1.1.35
   3-Oxooctanoyl-CoA + H+ + NADH ⇌ (S)-3-Hydroxyoctanoyl-CoA + NAD+  (cytosol)
   Genes: WP_007186683.1

27. 3-hydroxyacyl-CoA dehydrogenase (3-oxooctanoyl-CoA) (HACD3i), EC 1.1.1.35
   (S)-3-Hydroxyoctanoyl-CoA + NAD+ → 3-Oxooctanoyl-CoA + H+ + NADH  (cytosol)
   Genes: WP_007185494.1 or WP_007186603.1 or WP_007186948.1

28. Acetyl-CoA C-acyltransferase (octanoyl-CoA) (r) (ACACT4r), EC 2.3.1.9
   Acetyl-CoA + Octanoyl-CoA (n-C8:0CoA) ⇌ 3-Oxodecanoyl-CoA + CoA  (cytosol)
   Genes: WP_007184257.1 or WP_007185256.1 or WP_007186950.1 or WP_007187183.1

29. 3-hydroxyacyl-CoA dehydrogenase (3-oxodecanoyl-CoA) (HACD4), EC 1.1.1.35
   3-Oxodecanoyl-CoA + H+ + NADH ⇌ (S)-3-Hydroxydecanoyl-CoA + NAD+  (cytosol)
   Genes: WP_007186683.1

30. 3-hydroxyacyl-CoA dehydratase (3-hydroxydecanoyl-CoA) (ECOAH4), EC 4.2.1.74
   (S)-3-Hydroxydecanoyl-CoA ⇌ Trans-Dec-2-enoyl-CoA + H2O  (cytosol)
   Genes: WP_007183865.1 or WP_007183893.1 or WP_007183899.1 or WP_007183940.1 or WP_007184702.1 or WP_007185002.1 or WP_007186948.1 or WP_007186951.1 or WP_007187188.1

31. Acyl-CoA dehydrogenase (decanoyl-CoA) (ACOAD4f), EC 1.3.99.3
   Decanoyl-CoA (n-C10:0CoA) + FAD ⇌ Trans-Dec-2-enoyl-CoA + FADH2  (cytosol)
   Genes: WP_007183648.1 or WP_007183854.1 or WP_007183895.1 or WP_007184116.1 or WP_007184807.1 or WP_007185003.1 or WP_007186249.1 or WP_007186924.1

32. 3-hydroxyacyl-CoA dehydrogenase (3-oxodecanoyl-CoA) (HACD4i), EC 1.1.1.35
   (S)-3-Hydroxydecanoyl-CoA + NAD+ → 3-Oxodecanoyl-CoA + H+ + NADH  (cytosol)
   Genes: WP_007185494.1 or WP_007186603.1 or WP_007186948.1

33. Acetyl-CoA C-acyltransferase (dodecanoyl-CoA) (r) (ACACT6r), EC 2.3.1.9
   Acetyl-CoA + Dodecanoyl-CoA (n-C12:0CoA) ⇌ 3-Oxotetradecanoyl-CoA + CoA  (cytosol)
   Genes: WP_007184257.1 or WP_007185256.1 or WP_007186950.1 or WP_007187183.1

34. 3-hydroxyacyl-CoA dehydrogenase (3-oxotetradecanoyl-CoA) (HACD6), EC 1.1.1.35
   3-Oxotetradecanoyl-CoA + H+ + NADH ⇌ (S)-3-Hydroxytetradecanoyl-CoA + NAD+  (cytosol)
   Genes: WP_007186683.1

35. 3-hydroxyacyl-CoA dehydrogenase (3-oxotetradecanoyl-CoA) (HACD6i), EC 1.1.1.35
   (S)-3-Hydroxytetradecanoyl-CoA + NAD+ → 3-Oxotetradecanoyl-CoA + H+ + NADH  (cytosol)
   Genes: WP_007185494.1 or WP_007186603.1 or WP_007186948.1

36. Acetyl-CoA C-acyltransferase (tetradecanoyl-CoA) (r) (ACACT7r), EC 2.3.1.9
   Acetyl-CoA + Tetradecanoyl-CoA (n-C14:0CoA) ⇌ 3-Oxohexadecanoyl-CoA + CoA  (cytosol)
   Genes: WP_007184257.1 or WP_007185256.1 or WP_007186950.1 or WP_007187183.1

37. 3-hydroxyacyl-CoA dehydrogenase (3-oxohexadecanoyl-CoA) (HACD7), EC 1.1.1.35
   3-Oxohexadecanoyl-CoA + H+ + NADH ⇌ (S)-3-Hydroxyhexadecanoyl-CoA + NAD+  (cytosol)
   Genes: WP_007186683.1

38. 3-hydroxyacyl-CoA dehydrogenase (3-oxohexadecanoyl-CoA) (HACD7i), EC 1.1.1.35
   (S)-3-Hydroxyhexadecanoyl-CoA + NAD+ → 3-Oxohexadecanoyl-CoA + H+ + NADH  (cytosol)
   Genes: WP_007185494.1 or WP_007186603.1 or WP_007186948.1

39. Acetyl-CoA acyltransferase (hexadecanoyl-CoA), (r) (ACACT8r)
   3-Oxooctadecanoyl-CoA + CoA ⇌ Acetyl-CoA + Palmitoyl-CoA (n-C16:0CoA)  (cytosol)
   Genes: WP_007184257.1 or WP_007185256.1 or WP_007186950.1 or WP_007187183.1

40. Acetyl-CoA carboxylase (ACCOAC), EC 6.4.1.2
   Acetyl-CoA + ATP + Bicarbonate → ADP + H+ + Malonyl-CoA + Phosphate  (cytosol)
   Genes: WP_007183181.1 and WP_007183182.1 and WP_007187434.1 and WP_007187550.1

41. Malonyl-CoA-ACP transacylase (MCOATA), EC 2.3.1.86
   Acyl carrier protein + Malonyl-CoA ⇌ CoA + Malonyl-[acyl-carrier protein]  (cytosol)
   Genes: WP_007187008.1 or WP_040452989.1 or (WP_007187008.1 and WP_007187010.1)

42. Beta-ketoacyl-ACP synthase (KAS14), EC 2.3.1.86
   Acetyl-ACP + H+ + Malonyl-[acyl-carrier protein] → Acyl carrier protein + Acetoacetyl-ACP + CO2  (cytosol)
   Genes: WP_007183369.1 or WP_007186975.1 or WP_007187011.1

43. Acetyl-CoA ACP transacylase (ACOATA), EC 2.3.1.86
   Acyl carrier protein + Acetyl-CoA ⇌ Acetyl-ACP + CoA  (cytosol)
   Genes: WP_007183369.1 or WP_007186975.1 or (WP_007186975.1 and WP_007187010.1)

44. Beta-ketoacyl-ACP synthase (2) (KAS15), EC 2.3.1.180
   Acetyl-CoA + H+ + Malonyl-[acyl-carrier protein] → Acetoacetyl-ACP + CO2 + CoA  (cytosol)
   Genes: WP_007183369.1 or WP_007186975.1

45. 3-hydroxy-myristoyl-ACP synthesis (KAS16)
   Dodecanoyl-ACP (n-C12:0ACP) + 2 H+ + Malonyl-[acyl-carrier protein] + NADPH → (R)-3-Hydroxytetradecanoyl-[acyl-carrier protein] + Acyl carrier protein + CO2 + NADP+  (cytosol)
   Genes: WP_007187009.1 and WP_007187011.1

46. Malonyl-ACP decarboxylase (MACPD), EC 4.1.1.87
   H+ + Malonyl-[acyl-carrier protein] → Acetyl-ACP + CO2  (cytosol)
   Genes: WP_007183369.1 or WP_007186975.1

47. Acetyl-CoA C-acyltransferase (decanoyl-CoA) (r) (ACACT5r), EC 2.3.1.9
   3-Oxododecanoyl-CoA + CoA → Acetyl-CoA + Decanoyl-CoA (n-C10:0CoA)  (cytosol)
   Genes: WP_007184257.1 or WP_007185256.1 or WP_007186950.1 or WP_007187183.1

48. CDP-Diacylglycerol pyrophostatase (Ecoli) (CDAPPA_EC)
   H2O + 0.02 CDPdiacylglycerol (E coli) → CMP + 2 H+ + 0.02 Phosphatidate (E.coli)  (cytosol)

49. CDP-Diacylglycerol synthetase (Ecoli) (DASYN_EC)
   CTP + H+ + 0.02 Phosphatidate (E.coli) ⇌ Diphosphate + 0.02 CDPdiacylglycerol (E coli)  (cytosol)
   Genes: WP_007187563.1

50. 3-hydroxyacyl-CoA dehydrogenase (3-oxododecanoyl-CoA) (HACD5), EC 1.1.1.35
   3-Oxododecanoyl-CoA + H+ + NADH ⇌ (S)-3-Hydroxydodecanoyl-CoA + NAD+  (cytosol)
   Genes: WP_007186683.1

51. 3-hydroxyacyl-CoA dehydrogenase (3-oxododecanoyl-CoA) (HACD5i), EC 1.1.1.35
   (S)-3-Hydroxydodecanoyl-CoA + NAD+ → 3-Oxododecanoyl-CoA + H+ + NADH  (cytosol)
   Genes: WP_007185494.1 or WP_007186603.1 or WP_007186948.1

52. 3-hydroxyacyl-CoA dehydrogenase (3-oxooctadecanoyl-CoA), peroxisomal (HACD8), EC 1.1.1.35
   3-Oxooctadecanoyl-CoA + H+ + NADH ⇌ (S)-3-Hydroxyoctadecanoyl-CoA + NAD+  (cytosol)
   Genes: WP_007186683.1

53. 3-hydroxyacyl-CoA dehydrogenase (3-oxooctadecanoyl-CoA) (HACD8i), EC 1.1.1.35
   (S)-3-Hydroxyoctadecanoyl-CoA + NAD+ → 3-Oxooctadecanoyl-CoA + H+ + NADH  (cytosol)
   Genes: WP_007186603.1